Organism: Roseibium alexandrii DFL-11. Proteins placed by automatic annotation (unreviewed entries).

Sub-pathway: betaine from betaine aldehyde
Step 1 of 1: betaine-aldehyde dehydrogenase (EC 1.2.1.8); choline dehydrogenase (EC 1.1.99.1). Genes: betA (SADFL11_2765, A0A5E8GZ92)
  betaine aldehyde + NAD(+) + H2O = glycine betaine + NADH + 2 H(+) [RHEA:15305]
  choline + A = betaine aldehyde + AH2 [RHEA:17433]
Step 1 of 1: betaine-aldehyde dehydrogenase (EC 1.2.1.8). Genes: betB (SADFL11_2828, A0A5E8H0U4)
  betaine aldehyde + NAD(+) + H2O = glycine betaine + NADH + 2 H(+) [RHEA:15305]
  betaine aldehyde + NADP(+) + H2O = glycine betaine + NADPH + 2 H(+) [RHEA:30067]

Not placed at a step:
Other members. Genes: betI (SADFL11_635, A0A5E8GV22)

Pathway: betaine biosynthesis via choline pathway (amine and polyamine biosynthesis) in Roseibium alexandrii DFL-11.
